# Multi-process regulation > phosphatidylinositol and inositol phosphate system > degradation > inositol-polyphosphate 1-phosphatase (SAL)

Organism: Triticum turgidum
Source: MapMan bin assignment (PLAZA 5.0)

Genes assigned to this bin (2):
- TRITD5Bv1G067030
- TRITD7Av1G029670

Identifier: 27.5.2.3
Parent bin: Multi-process regulation > phosphatidylinositol and inositol phosphate system > degradation
